A KEGG organism pathway
Organism: Arabidopsis lyrata (lyrate rockcress) (Eukaryotes > Plants > Eudicots > Mustard family)
Genes are placed on KEGG's reference pathway by orthology. The organism may not use every step.

[Reactions]
trans-2,3-Dehydroacyl-CoA => Acyl-CoA. Acyl-CoA + NADP+ <=> trans-2,3-Dehydroacyl-CoA + NADPH + H+ (R07162, EC 1.3.1.38). Catalysed by mitochondrial enoyl-[acyl-carrier protein] reductase / trans-2-enoyl-CoA reductase: 9311816.
trans-Hex-2-enoyl-CoA => Hexanoyl-CoA. trans-Hex-2-enoyl-CoA + NADPH + H+ <=> Hexanoyl-CoA + NADP+ (R06985, EC 1.3.1.38). Catalysed by mitochondrial enoyl-[acyl-carrier protein] reductase / trans-2-enoyl-CoA reductase: 9311816.
trans-Oct-2-enoyl-CoA => Octanoyl-CoA. Octanoyl-CoA + NADP+ <=> trans-Oct-2-enoyl-CoA + NADPH + H+ (R03776, EC 1.3.1.38). Catalysed by mitochondrial enoyl-[acyl-carrier protein] reductase / trans-2-enoyl-CoA reductase: 9311816.
trans-Dec-2-enoyl-CoA => Decanoyl-CoA. Decanoyl-CoA + NADP+ <=> trans-Dec-2-enoyl-CoA + NADPH + H+ (R04753, EC 1.3.1.38). Catalysed by mitochondrial enoyl-[acyl-carrier protein] reductase / trans-2-enoyl-CoA reductase: 9311816.
2-trans-Dodecenoyl-CoA => Lauroyl-CoA. Lauroyl-CoA + NADP+ <=> 2-trans-Dodecenoyl-CoA + NADPH + H+ (R03856, EC 1.3.1.38). Catalysed by mitochondrial enoyl-[acyl-carrier protein] reductase / trans-2-enoyl-CoA reductase: 9311816.
trans-Tetradec-2-enoyl-CoA => Tetradecanoyl-CoA. Tetradecanoyl-CoA + NADP+ <=> trans-Tetradec-2-enoyl-CoA + NADPH + H+ (R03989, EC 1.3.1.38). Catalysed by mitochondrial enoyl-[acyl-carrier protein] reductase / trans-2-enoyl-CoA reductase: 9311816.
trans-Hexadec-2-enoyl-CoA => Palmitoyl-CoA. Palmitoyl-CoA + NADP+ <=> trans-Hexadec-2-enoyl-CoA + NADPH + H+ (R01278, EC 1.3.1.38). Catalysed by mitochondrial enoyl-[acyl-carrier protein] reductase / trans-2-enoyl-CoA reductase: 9311816.
Palmitoyl-CoA => Hexadecanoic acid. Palmitoyl-CoA + H2O <=> CoA + Hexadecanoic acid (R01274, EC 3.1.2.2, 3.1.2.22). Catalysed by acyl-coenzyme A thioesterase 1/2/4: 9328110, 9311090; palmitoyl-protein thioesterase: 9301218, 9311581, 9312618, 9304133, 9304135, 9299425, 9304136, 9301199, 9301200.
Malonyl-CoA + Very-long-chain acyl-CoA => Very-long-chain 3-oxoacyl-CoA. Very-long-chain acyl-CoA + Malonyl-CoA <=> Very-long-chain 3-oxoacyl-CoA + CO2 + CoA (R10825, EC 2.3.1.199). Catalysed by 3-ketoacyl-CoA synthase: 9329114, 9299143, 9305233, 9325447, 9305213, 9305214, 9319946, 9325724, 9301477, 9329484, 9312197, 9322281, 9320229, 9307172, 9316328, 9325562, 9300030, 9324733, 9316881, 9316838, 9323417, 9315242.
Very-long-chain 3-oxoacyl-CoA => Very-long-chain (3R)-3-hydroxyacyl-CoA. Very-long-chain (3R)-3-hydroxyacyl-CoA + NADP+ <=> Very-long-chain 3-oxoacyl-CoA + NADPH + H+ (R10826, EC 1.1.1.330). Catalysed by 17beta-estradiol 17-dehydrogenase / very-long-chain 3-oxoacyl-CoA reductase: 9324681, 9326771.
Very-long-chain (3R)-3-hydroxyacyl-CoA => Very-long-chain trans-2,3-dehydroacyl-CoA. Very-long-chain (3R)-3-hydroxyacyl-CoA <=> Very-long-chain trans-2,3-dehydroacyl-CoA + H2O (R10827, EC 4.2.1.134). Catalysed by very-long-chain (3R)-3-hydroxyacyl-CoA dehydratase: 9309529, 9302421.
Very-long-chain trans-2,3-dehydroacyl-CoA => Long-chain acyl-CoA. Very-long-chain acyl-CoA + NADP+ <=> Very-long-chain trans-2,3-dehydroacyl-CoA + NADPH + H+ (R10828, EC 1.3.1.93). Catalysed by very-long-chain enoyl-CoA reductase: 9312365.
Long-chain acyl-CoA => Long-chain fatty acid. Long-chain acyl-CoA + H2O <=> Long-chain fatty acid + CoA (R09450, EC 3.1.2.2). Catalysed by acyl-coenzyme A thioesterase 1/2/4: 9328110, 9311090.

[Compounds on the reference map, across all species]
Acetyl-CoA; Acyl-CoA; Malonyl-CoA; Butanoyl-CoA; Palmitoyl-CoA; Fatty acid; Hexadecanoic acid; 3-Oxoacyl-CoA; 2,3-Dehydroacyl-CoA; Long-chain fatty acid; (3S)-3-Hydroxyacyl-CoA; trans-2,3-Dehydroacyl-CoA; Lauroyl-CoA; Octanoyl-CoA; Tetradecanoyl-CoA; Long-chain acyl-CoA; 2-trans-Dodecenoyl-CoA; (S)-3-Hydroxyhexadecanoyl-CoA; 3-Oxopalmitoyl-CoA; (S)-3-Hydroxytetradecanoyl-CoA; 3-Oxotetradecanoyl-CoA; (S)-3-Hydroxydodecanoyl-CoA; 3-Oxododecanoyl-CoA; (S)-Hydroxydecanoyl-CoA; 3-Oxodecanoyl-CoA; (S)-3-Hydroxyoctanoyl-CoA; 3-Oxooctanoyl-CoA; (S)-Hydroxyhexanoyl-CoA; 3-Oxohexanoyl-CoA; Hexanoyl-CoA; trans-Hex-2-enoyl-CoA; trans-Hexadec-2-enoyl-CoA; trans-Tetradec-2-enoyl-CoA; Decanoyl-CoA; trans-Dec-2-enoyl-CoA; trans-Oct-2-enoyl-CoA; Very-long-chain acyl-CoA; Very-long-chain 3-oxoacyl-CoA; Very-long-chain (3R)-3-hydroxyacyl-CoA; Very-long-chain trans-2,3-dehydroacyl-CoA

Name of this pathway: Fatty acid elongation - Arabidopsis lyrata (lyrate rockcress)
KEGG pathway aly00062
Class: Metabolism > Lipid metabolism

[Modules complete in this genome]
Fatty acid elongation in endoplasmic reticulum (M00415)

[Related pathways]
Fatty acid degradation; Cutin, suberine and wax biosynthesis
